Pathway: Monobactam biosynthesis - Amycolatopsis roodepoortensis
KEGG pathway aroo00261
Organism: Amycolatopsis roodepoortensis (Prokaryotes > Bacteria > Actinomycetota > Amycolatopsis)
Genes are placed on KEGG's reference pathway by orthology. The organism may not use every step.
Class: Metabolism > Biosynthesis of other secondary metabolites

Monobactams are beta-lactam antibiotics containing a monocyclic beta-lactam nucleus, which is structurally different from penicillin and cephalosporin core structures with another fused ring. This diagram shows biosynthesis of nocardicin A, a naturally occurring monobactam, via the pentapeptide formed by condensation of L-4-hydroxyphenylglycine (L-pHPG), L-arginine and L-serine. Other naturally occurring monobactams are also shown but the biosynthetic pathway is not yet fully characterized. Sulfazecin and other 3-aminomonobactamic acid derivatives are derived from serine or threonine, and tabtoxinine-beta-lactam is a phytotoxin. Aztreonam, a synthetic monobactam originally isolated as SQ 26,180 from Chromobacterium violaceum, is the first clinically used monobactam.

Reactions:
- L-4-Hydroxyphenylglycine + L-Arginine + L-Serine => Nocardicin G. 5 ATP + 3 L-4-Hydroxyphenylglycine + L-Arginine + L-Serine + H2O <=> 5 AMP + 5 Diphosphate + Nocardicin G + L-4-Hydroxyphenylglycyl-L-arginine (R10880). Catalysed by MbtH protein: NQK81_04190, NQK81_15495.
- L-Aspartate => 4-Phospho-L-aspartate. ATP + L-Aspartate <=> ADP + 4-Phospho-L-aspartate (R00480, EC 2.7.2.4). Catalysed by aspartate kinase: NQK81_23315.
- Sulfate => Adenylyl sulfate. ATP + Sulfate <=> Diphosphate + Adenylyl sulfate (R00529, EC 2.7.7.4). Catalysed by bifunctional enzyme CysN/CysC: cysC (NQK81_07950); sulfate adenylyltransferase subunit 1: NQK81_12335; sulfate adenylyltransferase subunit 2: cysD (NQK81_07945), NQK81_12330.
- Pyruvate + L-Aspartate 4-semialdehyde => (2S,4S)-4-Hydroxy-2,3,4,5-tetrahydrodipicolinate. L-Aspartate 4-semialdehyde + Pyruvate <=> (2S,4S)-4-Hydroxy-2,3,4,5-tetrahydrodipicolinate + H2O (R10147, EC 4.3.3.7). Catalysed by 4-hydroxy-tetrahydrodipicolinate synthase: dapA (NQK81_02640), dapA (NQK81_11130), NQK81_23665.
- (2S,4S)-4-Hydroxy-2,3,4,5-tetrahydrodipicolinate => 2,3,4,5-Tetrahydrodipicolinate. 2,3,4,5-Tetrahydrodipicolinate + NAD+ + H2O <=> (2S,4S)-4-Hydroxy-2,3,4,5-tetrahydrodipicolinate + NADH + H+ (R04198, EC 1.17.1.8). Catalysed by 4-hydroxy-tetrahydrodipicolinate reductase: dapB (NQK81_11185).
- (2S,4S)-4-Hydroxy-2,3,4,5-tetrahydrodipicolinate => 2,3,4,5-Tetrahydrodipicolinate. 2,3,4,5-Tetrahydrodipicolinate + NADP+ + H2O <=> (2S,4S)-4-Hydroxy-2,3,4,5-tetrahydrodipicolinate + NADPH + H+ (R04199, EC 1.17.1.8). Catalysed by 4-hydroxy-tetrahydrodipicolinate reductase: dapB.
- L-Tyrosine + 4-Hydroxyphenylglyoxylate => L-4-Hydroxyphenylglycine + 3-(4-Hydroxyphenyl)pyruvate. 4-Hydroxyphenylglyoxylate + L-Tyrosine <=> L-4-Hydroxyphenylglycine + 3-(4-Hydroxyphenyl)pyruvate (R06626, EC 2.6.1.103). Catalysed by (S)-3,5-dihydroxyphenylglycine transaminase: NQK81_15430.
- 3-(4-Hydroxyphenyl)pyruvate => (S)-4-Hydroxymandelate. 3-(4-Hydroxyphenyl)pyruvate + Oxygen <=> (S)-4-Hydroxymandelate + CO2 (R06632, EC 1.13.11.46). Catalysed by 4-hydroxymandelate synthase: hppD (NQK81_15410), hppD (NQK81_30300).
- (S)-4-Hydroxymandelate => 4-Hydroxyphenylglyoxylate. (S)-4-Hydroxymandelate + Oxygen <=> 4-Hydroxyphenylglyoxylate + Hydrogen peroxide (R06633, EC 1.1.3.46). Catalysed by 4-hydroxymandelate oxidase: NQK81_15405.

Other genes on the map:
- NQK81_23310: aspartate-semialdehyde dehydrogenase [K00133; EC 1.2.1.11]

Compounds on the reference map, across all species:
S-Adenosyl-L-methionine; Pyruvate; L-Aspartate; Sulfate; L-Arginine; L-Serine; L-Tyrosine; L-Threonine; Adenylyl sulfate; L-Aspartate 4-semialdehyde; Isonocardicin A; 3-(4-Hydroxyphenyl)pyruvate; Nocardicin E; Nocardicin A; 4-Phospho-L-aspartate; (S)-4-Hydroxymandelate; 4-Hydroxyphenylglyoxylate; 2,3,4,5-Tetrahydrodipicolinate; N-Acetyl-L-2-amino-6-oxopimelate; L-4-Hydroxyphenylglycine; SQ 26180; Nocardicin C; Isonocardicin C; Nocardicin G; (2S,4S)-4-Hydroxy-2,3,4,5-tetrahydrodipicolinate; C20911; C20912; C20913; C20914; C20915; C20916; Tabtoxin; Tabtoxinine-beta-lactam; Isotabtoxin; Tabtoxinine-delta-lactam; N1-Acetyl-tabtoxinine-beta-lactam; Sulfazecin; MM 42842; 3alpha-Hydroxy-3-aminoacylmonobactamic acid

Related pathways:
- Alanine, aspartate and glutamate metabolism; Glycine, serine and threonine metabolism; Lysine biosynthesis; Phenylalanine, tyrosine and tryptophan biosynthesis
